Organism: Tripterygium wilfordii
Source: MapMan bin assignment (PLAZA 5.0)

Genes assigned to this bin (2):
- TWI36G1079
- TWI75G1364

MapMan bin: Photosynthesis > photophosphorylation > chlororespiration > NADH dehydrogenase-like (NDH) complex > lumen subcomplex L > component PnsL5
Identifier: 1.1.8.1.4.5
Parent bin: Photosynthesis > photophosphorylation > chlororespiration > NADH dehydrogenase-like (NDH) complex > lumen subcomplex L
